# cAMP signaling pathway - Phyllostomus discolor (pale spear-nosed bat)
KEGG pathway pdic04024
Organism: Phyllostomus discolor (pale spear-nosed bat) (Eukaryotes > Animals > Mammals > Chiroptera)
Projected from a reference pathway through KEGG orthologs, so not all of it need apply to this organism.
Class: Environmental Information Processing > Signal transduction

Interactions and regulation (reference wiring, genes placed by orthology)
* Prostaglandin I2 activates ADRB1 group (ADRB1, ADRB2, DRD1, DRD5, ADORA2A, HTR4, HTR6, PTGER2, ADCYAP1R1, CRHR1, CRHR2, LHCGR, TSHR, MC2R, GLP1R, GPR119, FSHR, GIPR, NPR1).
* ADRB1 group activates 114506244 [GNAS]/114507035 [GNAS].
* 114506244 [GNAS]/114507035 [GNAS] activates ADCY2 group (ADCY2, ADCY3, ADCY4, ADCY5, ADCY6, ADCY7, ADCY8, ADCY9, 114490247 [ADCY1], 114503776 [ADCY9]).
* ADCY2 group activates 3',5'-Cyclic AMP.
* 3',5'-Cyclic AMP activates HCN2/HCN4, CNGA1 group (CNGA1, CNGA2, CNGA3, CNGA4, CNGB1, CNGB3), RAPGEF3/RAPGEF4, PRKACB/PRKACA and POPDC1/POPDC2/POPDC3.
* RAPGEF3/RAPGEF4 activates RRAS/RRAS2, MAPK10/MAPK8/MAPK9 and RAP1A/RAP1B.
* RRAS/RRAS2 activates PLD1/PLD2 and 114496437 [PLCE].
* 114496437 [PLCE] activates Diacylglycerol and D-myo-Inositol 1,4,5-trisphosphate.
* PLD1/PLD2 activates Phosphatidate.
* RAP1A/RAP1B activates 114496437 [PLCE], TIAM1, VAV3/VAV2/VAV1, ARAP3, AFDN, PIK3CA group (PIK3CA, PIK3CD, PIK3CB, PIK3R3, PIK3R1, PIK3R2), BRAF and RAF1.
* VAV3/VAV2/VAV1 activates RAC1/RAC2/RAC3.
* RAC1/RAC2/RAC3 activates PAK1/114505396 [PAK1].
* TIAM1 activates RAC1/RAC2/RAC3.
* ARAP3 inhibits RHOA/114502952 [RHOA].
* BRAF activates MAP2K1/MAP2K2 by phosphorylation.
* MAP2K1/MAP2K2 activates MAPK3/MAPK1 by phosphorylation.
* MAPK3/MAPK1 activates CREB1 group (CREB1, CREB3L4, CREB3L1, CREB3L3, CREB3L2, CREB3, CREB5) by phosphorylation.
* CREB1 group induces expression of BDNF, FOS and JUN.
* RAF1 activates MAP2K1/MAP2K2 by phosphorylation.
* PIK3CA group indirectly activates AKT1/AKT2/AKT3.
* PRKACB/PRKACA activates SOX9 and ORAI1.
* PRKACB/PRKACA inhibits BAD, RHOA/114502952 [RHOA], NFATC1, GLI3 and RAF1 by phosphorylation.
* PRKACB/PRKACA activates PPP1R1B, the complex of CREBBP/EP300 + CREB1 group, the complex of NFKB1/RELA + NFKBIA, PPARA, PLN, RYR2, GRIN1 group (GRIN1, GRIN2A, GRIN2B, GRIN2C, GRIN2D, GRIN3A, GRIN3B), GRIA1 group (GRIA1, GRIA2, GRIA3, GRIA4), CFTR, FXYD1, SLC9A1, ATP2B2 group (ATP2B2, ATP2B3, ATP2B4, ATP2B1), CACNA1C group (CACNA1C, CACNA1D, CACNA1F, CACNA1S), PDE3A group (PDE3A, PDE3B, PDE4B, PDE4D, PDE4A, PDE4C, PDE10A), LIPE and TNNI3 by phosphorylation.
* PPP1R1B inhibits PPP1CA/PPP1CB/PPP1CC.
* PPP1CA/PPP1CB/PPP1CC inhibits CREB1 group.
* GLI3 induces expression of GLI1, PTCH1 and HHIP.
* NFATC1 induces expression of F2R.
* PPARA induces expression of ACOX3/ACOX1/114489962 [ACOX1_3].
* SOX9 induces expression of AMH.
* RHOA/114502952 [RHOA] activates ROCK1/ROCK2.
* ROCK1/ROCK2 inhibits PPP1R12A by phosphorylation.
* PPP1R12A inhibits MYL9 by dephosphorylation.
* FXYD1 binds ATP1A1 group (ATP1A1, ATP1A3, ATP1A2, ATP1B3, ATP1B4, ATP1B1, ATP1B2, FXYD2, 114511839 [ATP1A]).
* POPDC1/POPDC2/POPDC3 binds KCNK2.
* Oleoylethanolamide activates ADRB1 group.
* L-Adrenaline activates ADRB1 group and ADRB2 group (ADRB2, HTR1F, HTR1E, HTR1B, HTR1D, HTR1A, CHRM1, CHRM2, DRD2, GABBR1, GABBR2, ADORA1, NPY1R, SSTR1, SSTR2, SSTR5, HCAR1, HCAR2, FFAR2, SUCNR1, PTGER3, OXTR, GHSR, 114502638 [EDNRA]).
* ADRB2 group activates GNAI3/GNAI2/GNAI1.
* GNAI3/GNAI2/GNAI1 inhibits ADCY2 group.
* VIP activates ADRB1 group.
* GCG activates ADRB1 group.
* GPHA2/GPHB5 activates ADRB1 group.
* L-Noradrenaline activates ADRB1 group and ADRB2 group.
* CGA/TSHB activates ADRB1 group.
* GIP activates ADRB1 group.
* NPPA activates ADRB1 group.
* CRH activates ADRB1 group.
* CGA/FSHB activates ADRB1 group.
* ADCYAP1 activates ADRB1 group.
* POMC activates ADRB1 group.
* CGA/114511641 [LHB] activates ADRB1 group.
* Serotonin activates ADRB1 group and ADRB2 group.
* HCO3- activates ADCY10/114495487 [ADCY10].
* ADCY10/114495487 [ADCY10] activates 3',5'-Cyclic AMP.
* Calcium cation activates ADCY10/114495487 [ADCY10].
* Dopamine activates ADRB1 group and ADRB2 group.
* 3-Hydroxyoctanoate activates ADRB2 group.
* 4-Aminobutanoate activates ADRB2 group.
* EDN1/EDN2/EDN3 activates ADRB2 group.
* (S)-Lactate activates ADRB2 group.
* SST activates ADRB2 group.
* Adenosine activates ADRB1 group and ADRB2 group.
* Acetylcholine activates ADRB2 group.
* (R)-3-Hydroxybutanoate activates ADRB2 group.
* Succinate activates ADRB2 group.
* Prostaglandin E2 activates ADRB1 group and ADRB2 group.
* NPY activates ADRB2 group.
* GHRL activates ADRB2 group.
* Calcium cation activates CALM1 group (CALM1, CALML4, CALML6, CALM2, CALM3, 114492868 [CALM], 114493421 [CALM], 114497344 [CALM], 114501791 [CALM], 114511912 [CALM], 114513363 [CALM]).
* CALM1 group activates ADCY2 group.
* CAMK2B group (CAMK2B, CAMK2G, CAMK2D, CAMK2A, CAMK4) inhibits ADCY2 group.
* CAMK2B group inhibits PDE3A group by phosphorylation.
* NFKB1/RELA induces expression of AMH.

Genes
* ACOX3 (114489947): peroxisomal acyl-coenzyme A oxidase 3 [K00232; EC 1.3.3.6]
* 114489962: LOW QUALITY PROTEIN: peroxisomal acyl-coenzyme A oxidase 3-like [K00232; EC 1.3.3.6]
* ACOX1 (114502704): peroxisomal acyl-coenzyme A oxidase 1 isoform X1 [K00232; EC 1.3.3.6]
* PIK3CA (114490993): LOW QUALITY PROTEIN: phosphatidylinositol 4,5-bisphosphate 3-kinase catalytic subunit alpha isoform [K00922; EC 2.7.1.153]
* PIK3CD (114497407): phosphatidylinositol 4,5-bisphosphate 3-kinase catalytic subunit delta isoform isoform X1 [K00922; EC 2.7.1.153]
* PIK3CB (114501452): phosphatidylinositol 4,5-bisphosphate 3-kinase catalytic subunit beta isoform isoform X1 [K00922; EC 2.7.1.153]
* PLD1 (114490843): phospholipase D1 isoform X1 [K01115; EC 3.1.4.4]
* PLD2 (114515080): phospholipase D2 isoform X1 [K01115; EC 3.1.4.4]
* FXYD2 (114498772): sodium/potassium-transporting ATPase subunit gamma isoform X1 [K01538]
* ATP1A1 (114489216): sodium/potassium-transporting ATPase subunit alpha-1 isoform X1 [K01539; EC 7.2.2.13]
* ATP1A3 (114511606): sodium/potassium-transporting ATPase subunit alpha-3 isoform X2 [K01539; EC 7.2.2.13]
* ATP1A2 (114511824): LOW QUALITY PROTEIN: sodium/potassium-transporting ATPase subunit alpha-2 [K01539; EC 7.2.2.13]
* 114511839: sodium/potassium-transporting ATPase subunit alpha-4 [K01539; EC 7.2.2.13]
* ATP1B3 (114501966): sodium/potassium-transporting ATPase subunit beta-3 [K01540]
* ATP1B4 (114505339): protein ATP1B4 isoform X1 [K01540]
* ATP1B1 (114511961): sodium/potassium-transporting ATPase subunit beta-1 [K01540]
* ATP1B2 (114515199): sodium/potassium-transporting ATPase subunit beta-2 [K01540]
* BAD (114499526): bcl2-associated agonist of cell death isoform X2 [K02158]
* CALM1 (114492575): calmodulin-1 isoform X2 [K02183]
* 114492868: calmodulin-like protein 3 [K02183]
* CALML4 (114492882): calmodulin-like protein 4 isoform X5 [K02183]
* 114493421: calmodulin-like [K02183]
* CALML6 (114496832): calmodulin-like protein 6 isoform X1 [K02183]
* 114497344: calmodulin-1-like [K02183]
* CALM2 (114499227): calmodulin-2 [K02183]
* 114501791: calmodulin-alpha-like [K02183]
* CALM3 (114511152): calmodulin-3 [K02183]
* 114511912: calmodulin-1-like [K02183]
* 114513363: calmodulin-1-like [K02183]
* NFKB1 (114492465): nuclear factor NF-kappa-B p105 subunit isoform X3 [K02580]
* PIK3R3 (114496100): phosphatidylinositol 3-kinase regulatory subunit gamma isoform X1 [K02649]
* PIK3R1 (114501063): phosphatidylinositol 3-kinase regulatory subunit alpha isoform X1 [K02649]
* PIK3R2 (114502559): phosphatidylinositol 3-kinase regulatory subunit beta [K02649]
* F2R (114497723): proteinase-activated receptor 1 isoform X1 [K03914]
* CHRM1 (114500732): muscarinic acetylcholine receptor M1 [K04129]
* CHRM2 (114507875): muscarinic acetylcholine receptor M2 [K04130]
* ADRB1 (114495957): beta-1 adrenergic receptor [K04141]
* ADRB2 (114510124): beta-2 adrenergic receptor [K04142]
* DRD1 (114509848): D(1A) dopamine receptor [K04144]
* DRD2 (114499586): dopamine receptor D2 [K04145]
* HTR1F (114490890): 5-hydroxytryptamine receptor 1 [K04153]
* HTR1E (114495309): 5-hydroxytryptamine receptor 1 [K04153]
* HTR1B (114495638): 5-hydroxytryptamine receptor 1 [K04153]
* HTR1D (114497574): 5-hydroxytryptamine receptor 1 [K04153]
* HTR1A (114511613): 5-hydroxytryptamine receptor 1 [K04153]
* HTR4 (114509861): 5-hydroxytryptamine receptor 4 isoform X1 [K04160]
* HTR6 (114498107): 5-hydroxytryptamine receptor 6 [K04162]
* 114502638: endothelin receptor type A [K04197]
* MC2R (114507058): melanocortin 2 receptor [K04200]
* NPY1R (114502812): neuropeptide Y receptor type 1 [K04204]
* SSTR1 (114492792): somatostatin receptor 1 [K04217]
* SSTR2 (114502914): somatostatin receptor 2 [K04218]
* SSTR5 (114512365): somatostatin receptor 5 [K04221]
* OXTR (114501954): oxytocin receptor [K04229]
* FSHR (114500315): follicle-stimulating hormone receptor [K04247]
* LHCGR (114500728): lutropin-choriogonadotropic hormone receptor [K04248]
* TSHR (114492700): thyrotropin receptor [K04249]
* PTGER2 (114492781): prostaglandin E receptor 2 [K04259]
* PTGER3 (114497256): prostaglandin E2 receptor EP3 subtype isoform X1 [K04260]
* ADORA1 (114512319): adenosine receptor A1 [K04265]
* ADORA2A (114509573): LOW QUALITY PROTEIN: adenosine receptor A2a [K04266]
* GHSR (114515134): growth hormone secretagogue receptor [K04284]
* FFAR2 (114511363): free fatty acid receptor 2 [K04328]
* PRKACB (114496184): cAMP-dependent protein kinase catalytic subunit beta isoform X1 [K04345; EC 2.7.11.11]
* PRKACA (114502442): cAMP-dependent protein kinase catalytic subunit alpha isoform X1 [K04345; EC 2.7.11.11]
* RAPGEF4 (114494369): Rap guanine nucleotide exchange factor 4 [K04351]
* RAP1A (114488957): ras-related protein Rap-1A [K04353]
* BDNF (114500881): brain-derived neurotrophic factor [K04355]
* BRAF (114507230): serine/threonine-protein kinase B-raf isoform X2 [K04365; EC 2.7.11.1]
* RAF1 (114501905): RAF proto-oncogene serine/threonine-protein kinase [K04366; EC 2.7.11.1]
* MAP2K1 (114491735): dual specificity mitogen-activated protein kinase kinase 1 isoform X1 [K04368; EC 2.7.12.2]
* MAP2K2 (114503388): dual specificity mitogen-activated protein kinase kinase 2 [K04369; EC 2.7.12.2]
* MAPK3 (114496946): mitogen-activated protein kinase 3 [K04371; EC 2.7.11.24]
* MAPK1 (114510156): mitogen-activated protein kinase 1 [K04371; EC 2.7.11.24]
* FOS (114493153): proto-oncogene c-Fos [K04379]
* RAC1 (114509515): ras-related C3 botulinum toxin substrate 1 isoform X1 [K04392]
* PAK1 (114498660): serine/threonine-protein kinase PAK 1 [K04409; EC 2.7.11.1]
* 114505396: serine/threonine-protein kinase PAK 1-like [K04409; EC 2.7.11.1]
* MAPK10 (114492422): mitogen-activated protein kinase 10 isoform X1 [K04440; EC 2.7.11.24]
* MAPK8 (114496029): mitogen-activated protein kinase 8 [K04440; EC 2.7.11.24]
* MAPK9 (114509631): mitogen-activated protein kinase 9 isoform X2 [K04440; EC 2.7.11.24]
* NFATC1 (114506388): LOW QUALITY PROTEIN: nuclear factor of activated T-cells, cytoplasmic 1 [K04446]
* JUN (114496428): transcription factor AP-1 [K04448]
* AKT1 (114492688): RAC-alpha serine/threonine-protein kinase [K04456; EC 2.7.11.1]
* AKT2 (114510957): RAC-beta serine/threonine-protein kinase [K04456; EC 2.7.11.1]
* AKT3 (114512350): RAC-gamma serine/threonine-protein kinase [K04456; EC 2.7.11.1]
* CREBBP (114495032): CREB-binding protein [K04498; EC 2.3.1.48]
* EP300 (114512901): histone acetyltransferase p300 [K04498; EC 2.3.1.48]
* RHOA (114501483): transforming protein RhoA [K04513]
* 114502952: transforming protein RhoA-like [K04513]
* ROCK1 (114506701): rho-associated protein kinase 1 isoform X1 [K04514; EC 2.7.11.39]
* CAMK2B (114490227): calcium/calmodulin-dependent protein kinase type II subunit beta isoform X1 [K04515; EC 2.7.11.17]
* CAMK2G (114497712): calcium/calmodulin-dependent protein kinase type II subunit gamma isoform X1 [K04515; EC 2.7.11.17]
* CAMK2D (114502936): calcium/calmodulin-dependent protein kinase type II subunit delta isoform X3 [K04515; EC 2.7.11.17]
* CAMK2A (114509628): calcium/calmodulin-dependent protein kinase type II subunit alpha isoform X1 [K04515; EC 2.7.11.17]
* CRHR1 (114503302): corticotropin releasing hormone receptor 1 [K04578]
* CRHR2 (114507855): corticotropin releasing hormone receptor 2 [K04579]
* GIPR (114511457): gastric inhibitory polypeptide receptor [K04580]
* GLP1R (114494678): glucagon-like peptide 1 receptor [K04581]
* ADCYAP1R1 (114507669): pituitary adenylate cyclase-activating polypeptide type I receptor [K04587]
* GABBR1 (114493790): gamma-aminobutyric acid type B receptor [K04615]
* GABBR2 (114512746): gamma-aminobutyric acid type B receptor [K04615]
* GNAI3 (114488966): guanine nucleotide-binding protein G(i) subunit alpha [K04630]
* GNAI2 (114501423): guanine nucleotide-binding protein G(i) subunit alpha-2 [K04630]
* GNAI1 (114507572): guanine nucleotide-binding protein G(i) subunit alpha-1 [K04630]
* 114506244: guanine nucleotide-binding protein G(s) subunit alpha isoform X1 [K04632]
* 114507035: neuroendocrine secretory protein 55-like [K04632]
* AMH (114503928): muellerian-inhibiting factor [K04665]
* NFKBIA (114492937): NF-kappa-B inhibitor alpha [K04734]
* RELA (114499888): transcription factor p65 [K04735]
* CACNA1C (114512949): LOW QUALITY PROTEIN: voltage-dependent L-type calcium channel subunit alpha-1C [K04850]
* CACNA1D (114501473): voltage-dependent L-type calcium channel subunit alpha-1D isoform X11 [K04851]
* CACNA1F (114505705): voltage-dependent L-type calcium channel subunit alpha-1F [K04853]
* CACNA1S (114512262): voltage-dependent L-type calcium channel subunit alpha-1S isoform X1 [K04857]
* KCNK2 (114512145): potassium channel subfamily K member 2 [K04913]
* CNGA1 (114492371): cyclic nucleotide gated channel alpha 1 [K04948]
* CNGA2 (114505736): cyclic nucleotide gated channel alpha 2 [K04949]
* CNGA3 (114499833): cyclic nucleotide gated channel alpha 3 [K04950]
* CNGA4 (114500408): cyclic nucleotide gated channel alpha 4 [K04951]
* CNGB1 (114488369): cyclic nucleotide gated channel beta 1 [K04952]
* CNGB3 (114501390): cyclic nucleotide gated channel beta 3 [K04953]
* HCN2 (114504170): hyperpolarization activated cyclic nucleotide-gated potassium channel 2 [K04955]
* HCN4 (114492766): hyperpolarization activated cyclic nucleotide-gated potassium channel 4 [K04957]
* RYR2 (114512445): LOW QUALITY PROTEIN: ryanodine receptor 2 [K04962]
* CFTR (114507755): cystic fibrosis transmembrane conductance regulator isoform X4 [K05031; EC 5.6.1.6]
* GRIA1 (114509227): glutamate receptor 1 [K05197]
* GRIA2 (114502356): glutamate receptor 2 [K05198]
* GRIA3 (114504929): glutamate receptor 3 [K05199]
* GRIA4 (114500225): glutamate receptor 4 [K05200]
* GRIN1 (114500715): glutamate receptor ionotropic, NMDA 1 isoform X2 [K05208]
* GRIN2A (114503314): glutamate receptor ionotropic, NMDA 2A [K05209]
* GRIN2B (114514185): glutamate receptor ionotropic, NMDA 2B [K05210]
* GRIN2C (114503958): glutamate receptor ionotropic, NMDA 2C isoform X1 [K05211]
* GRIN2D (114511731): glutamate receptor ionotropic, NMDA 2D [K05212]
* GRIN3A (114512233): glutamate receptor ionotropic, NMDA 3A isoform X1 [K05213]
* GRIN3B (114503607): glutamate receptor ionotropic, NMDA 3B [K05214]
* EDN3 (114506145): endothelin-3 [K05227]
* POMC (114500769): proopiomelanocortin [K05228]
* NPY (114508059): neuropeptide Y [K05232]
* SST (114490969): somatostatin [K05237]
* FSHB (114500606): follitropin subunit beta [K05250]
* TSHB (114489183): thyrotropin subunit beta [K05251]
* GHRL (114502045): ghrelin [K05254]
* CRH (114514663): corticotropin-releasing hormone [K05256]
* GIP (114503833): gastric inhibitory polypeptide [K05258]
* GCG (114495582): glucagon [K05259]
* ADCYAP1 (114507030): pituitary adenylate cyclase-activating polypeptide [K05262]
* VIP (114495113): vasoactive intestinal peptide [K05264]
* ABCC4 (114508610): multidrug resistance-associated protein 4 [K05673]
* AFDN (114490093): afadin isoform X14 [K05702]
* VAV3 (114488904): guanine nucleotide exchange factor VAV3 [K05730]
* VAV2 (114496710): guanine nucleotide exchange factor VAV2 isoform X2 [K05730]
* VAV1 (114504058): proto-oncogene vav isoform X1 [K05730]
* TIAM1 (114490037): T-lymphoma invasion and metastasis-inducing protein 1 [K05731]
* SLC9A1 (114496434): sodium/hydrogen exchanger 1 [K05742]
* DRD5 (114493165): D(1B) dopamine receptor [K05840]
* ATP2B2 (114501451): plasma membrane calcium-transporting ATPase 2 isoform X1 [K05850; EC 7.2.2.10]
* ATP2B3 (114505390): plasma membrane calcium-transporting ATPase 3 isoform X1 [K05850; EC 7.2.2.10]
* ATP2B4 (114511989): plasma membrane calcium-transporting ATPase 4 isoform X1 [K05850; EC 7.2.2.10]
* ATP2B1 (114512655): plasma membrane calcium-transporting ATPase 1 isoform X1 [K05850; EC 7.2.2.10]
* PLN (114494305): cardiac phospholamban [K05852]
* ATP2A1 (114491123): sarcoplasmic/endoplasmic reticulum calcium ATPase 1 isoform X1 [K05853; EC 7.2.2.10]
* ATP2A2 (114509974): sarcoplasmic/endoplasmic reticulum calcium ATPase 2 isoform X1 [K05853; EC 7.2.2.10]
* ATP2A3 (114514989): sarcoplasmic/endoplasmic reticulum calcium ATPase 3 isoform X1 [K05853; EC 7.2.2.10]
* 114496437: 1-phosphatidylinositol 4,5-bisphosphate phosphodiesterase epsilon-1 [K05860; EC 3.1.4.11]
* CAMK4 (114511230): calcium/calmodulin-dependent protein kinase type IV [K05869; EC 2.7.11.17]
* CREB1 (114495167): cyclic AMP-responsive element-binding protein 1 isoform X1 [K05870]
* PTCH1 (114512586): patched 1 [K06225]
* GLI3 (114507518): transcriptional activator GLI3 isoform X2 [K06230]
* HHIP (114504168): hedgehog interacting protein [K06231]
* PPP1CA (114499392): serine/threonine-protein phosphatase PP1-alpha catalytic subunit [K06269; EC 3.1.3.16]
* PPP1CB (114501023): serine/threonine-protein phosphatase PP1-beta catalytic subunit [K06269; EC 3.1.3.16]
* PPP1CC (114509175): serine/threonine-protein phosphatase PP1-gamma catalytic subunit [K06269; EC 3.1.3.16]
* PPP1R12A (114513386): protein phosphatase 1 regulatory subunit 12A isoform X1 [K06270]
* LIPE (114511611): hormone-sensitive lipase isoform X1 [K07188; EC 3.1.1.79]
* PPARA (114513128): peroxisome proliferator-activated receptor alpha [K07294]
* RRAS (114511018): ras-related protein R-Ras [K07829]
* RRAS2 (114500321): ras-related protein R-Ras2 isoform X1 [K07830]
* RAP1B (114512692): ras-related protein Rap-1b [K07836]
* RAC2 (114513229): ras-related C3 botulinum toxin substrate 2 [K07860]
* RAC3 (114503040): ras-related C3 botulinum toxin substrate 3 isoform X1 [K07861]
* RAPGEF3 (114513019): Rap guanine nucleotide exchange factor 3 [K08014]
* 114490247: adenylate cyclase type 1 [K08041; EC 4.6.1.1]
* ADCY2 (114508056): adenylate cyclase type 2 [K08042; EC 4.6.1.1]
* ADCY3 (114500049): adenylate cyclase type 3 isoform X1 [K08043; EC 4.6.1.1]
* ADCY4 (114492860): adenylate cyclase type 4 [K08044; EC 4.6.1.1]
* ADCY5 (114490544): adenylate cyclase type 5 [K08045; EC 4.6.1.1]
* ADCY6 (114512738): adenylate cyclase type 6 [K08046; EC 4.6.1.1]
* ADCY7 (114488191): adenylate cyclase type 7 isoform X1 [K08047; EC 4.6.1.1]
* ADCY8 (114514654): adenylate cyclase type 8 isoform X1 [K08048; EC 4.6.1.1]
* 114503776: adenylate cyclase type 9-like [K08049; EC 4.6.1.1]
* ADCY9 (114505902): adenylate cyclase type 9 [K08049; EC 4.6.1.1]
* HCAR1 (114509822): hydroxycarboxylic acid receptor 1 [K08401]
* HCAR2 (114509349): hydroxycarboxylic acid receptor 2/3 [K08402]
* GPR119 (114504523): glucose-dependent insulinotropic receptor [K08424]
* 114511641: lutropin subunit beta [K08521]
* CGA (114495040): glycoprotein hormones alpha chain [K08522]
* CREB5 (114508223): cyclic AMP-responsive element-binding protein 5 isoform X2 [K09047]
* CREB3L4 (114488748): cyclic AMP-responsive element-binding protein 3-like protein 4 [K09048]
* CREB3L1 (114499717): cyclic AMP-responsive element-binding protein 3-like protein 1 isoform X2 [K09048]
* CREB3L3 (114503508): cyclic AMP-responsive element-binding protein 3-like protein 3 isoform X1 [K09048]
* CREB3L2 (114508155): cyclic AMP-responsive element-binding protein 3-like protein 2 isoform X1 [K09048]
* CREB3 (114509629): cyclic AMP-responsive element-binding protein 3 isoform X3 [K09048]
* SUCNR1 (114490927): succinate receptor 1 [K10042]
* 114495487: adenylate cyclase type 10-like isoform X1 [K11265; EC 4.6.1.1]
* ADCY10 (114511998): adenylate cyclase type 10 [K11265; EC 4.6.1.1]
* TNNI3 (114510713): troponin I, cardiac muscle [K12044]
* NPR1 (114488864): atrial natriuretic peptide receptor 1 isoform X1 [K12323; EC 4.6.1.2]
* NPPA (114498080): natriuretic peptide A [K12334]
* ARAP3 (114509280): arf-GAP with Rho-GAP domain, ANK repeat and PH domain-containing protein 3 isoform X1 [K12490]
* MYL9 (114506335): myosin regulatory light polypeptide 9 [K12755]
* PDE4B (114496787): cAMP-specific 3',5'-cyclic phosphodiesterase 4B isoform X1 [K13293; EC 3.1.4.53]
* PDE4D (114499871): LOW QUALITY PROTEIN: cAMP-specific 3',5'-cyclic phosphodiesterase 4D [K13293; EC 3.1.4.53]
* PDE4A (114502268): cAMP-specific 3',5'-cyclic phosphodiesterase 4A isoform X2 [K13293; EC 3.1.4.53]
* PDE4C (114502560): cAMP-specific 3',5'-cyclic phosphodiesterase 4C isoform X1 [K13293; EC 3.1.4.53]
* PDE3B (114498411): cGMP-inhibited 3',5'-cyclic phosphodiesterase B isoform X2 [K13296; EC 3.1.4.17]
* FXYD1 (114511510): FXYD domain-containing ion transport regulator 1 [K13360]
* PPP1R1B (114504268): protein phosphatase 1 regulatory subunit 1B [K15494]
* ORAI1 (114509296): calcium release-activated calcium channel protein 1 [K16056]
* EDN1 (114497679): endothelin-1 [K16366]
* EDN2 (114497978): endothelin-2 [K16367]
* GLI1 (114513784): zinc finger protein GLI1 isoform X1 [K16797]
* ROCK2 (114498743): rho-associated protein kinase 2 isoform X1 [K17388; EC 2.7.11.39]
* SOX9 (114502445): transcription factor SOX-9 [K18435]
* PDE10A (114490092): LOW QUALITY PROTEIN: cAMP and cAMP-inhibited cGMP 3',5'-cyclic phosphodiesterase 10A [K18438; EC 3.1.4.17, 3.1.4.35]
* PDE3A (114513169): cGMP-inhibited 3',5'-cyclic phosphodiesterase A isoform X1 [K19021; EC 3.1.4.17]
* POPDC1 (114494421): blood vessel epicardial substance [K21108]
* GPHA2 (114499153): glycoprotein hormone alpha-2 [K25483]
* GPHB5 (114491392): glycoprotein hormone beta-5 [K25484]
* POPDC2 (114490605): popeye domain-containing protein 2 [K26206]
* POPDC3 (114494314): popeye domain-containing protein 3 [K26207]
